Threonine and Lysine Metabolism in Actinokineospora bangkokensis 44EHW
Subsystem of EMBL GEMs Actinokineospora bangkokensis 44EHW, a genome-scale metabolic model of Actinokineospora bangkokensis 44EHW. It holds 14 reactions and 19 genes.
The model file names no subsystems; reactions are grouped by the subsystem or pathway that their identifiers have in BiGG, VMH, KEGG or MetaCyc, so a group may be only a fragment of its pathway.

1. Aspartate kinase, EC 2.7.2.4
   L-Aspartate + ATP <-> 4-Phospho-L-aspartate + ADP  (cytosol)
   Genes: WP_075977891.1

2. Aspartate-semialdehyde dehydrogenase, EC 1.2.1.11
   L-Aspartate 4-semialdehyde + NADP+ + Phosphate <-> 4-Phospho-L-aspartate + H+ + NADPH  (cytosol)
   Genes: WP_075977892.1

3. L-allo-threonine dehydrogenase, EC 1.1.1.381
   L-Allo-threonine + NADP+ <-> L-2-Amino-3-oxobutanoate + H+ + NADPH  (cytosol)
   Genes: WP_075977434.1

4. Homoserine dehydrogenase (NADPH), EC 1.1.1.3
   L-Homoserine + NADP+ <-> L-Aspartate 4-semialdehyde + H+ + NADPH  (cytosol)
   Genes: WP_075976911.1

5. Dihydrodipicolinate synthase
   L-Aspartate 4-semialdehyde + Pyruvate -> 2,3-Dihydrodipicolinate + H+ + 2 H2O  (cytosol)
   Genes: WP_075973535.1

6. Dihydrodipicolinate reductase (NADPH), EC 1.3.1.26
   2,3-Dihydrodipicolinate + H+ + NADPH -> NADP+ + 2,3,4,5-Tetrahydrodipicolinate  (cytosol)
   Genes: WP_084793755.1

7. Tetrahydrodipicolinate succinylase, EC 2.3.1.117
   H2O + Succinyl-CoA + 2,3,4,5-Tetrahydrodipicolinate -> CoA + N-Succinyl-2-L-amino-6-oxoheptanedioate  (cytosol)
   Genes: WP_075977471.1 or WP_075978308.1

8. Succinyldiaminopimelate transaminase, EC 2.6.1.17
   2-Oxoglutarate + N-Succinyl-LL-2,6-diaminoheptanedioate <-> L-Glutamate + N-Succinyl-2-L-amino-6-oxoheptanedioate  (cytosol)
   Genes: WP_075977834.1 or WP_075978303.1

9. Homoserine kinase, EC 2.7.1.39
   ATP + L-Homoserine -> ADP + H+ + O-Phospho-L-homoserine  (cytosol)
   Genes: WP_075976913.1

10. Threonine synthase, EC 4.2.3.1
   H2O + O-Phospho-L-homoserine -> Phosphate + L-Threonine  (cytosol)
   Genes: WP_075972800.1 or WP_075976912.1

11. Succinyl-diaminopimelate desuccinylase, EC 3.5.1.18
   H2O + N-Succinyl-LL-2,6-diaminoheptanedioate -> LL-2,6-Diaminoheptanedioate + Succinate  (cytosol)
   Genes: WP_075975355.1 or WP_084794698.1

12. Diaminopimelate epimerase, EC 5.1.1.7
   LL-2,6-Diaminoheptanedioate <-> Meso-2,6-Diaminoheptanedioate  (cytosol)
   Genes: WP_075973109.1

13. Diaminopimelate decarboxylase, EC 4.1.1.20
   Meso-2,6-Diaminoheptanedioate + H+ -> CO2 + L-Lysine  (cytosol)
   Genes: WP_075974022.1 or WP_075976910.1

14. Lysine decarboxylase, EC 4.1.1.18
   H+ + L-Lysine -> 1,5-Diaminopentane + CO2  (cytosol)
   Genes: WP_075974508.1